Organism: Sulfurospirillum deleyianum DSM 6946. Proteins placed by automatic annotation (unreviewed entries).

Sub-pathway: ADP-L-glycero-beta-D-manno-heptose from D-glycero-beta-D-manno-heptose 7-phosphate
Step 1 of 4: D-glycero-beta-D-manno-heptose-7-phosphate kinase (EC 2.7.1.167); D-glycero-beta-D-manno-heptose 1-phosphate adenylyltransferase (EC 2.7.7.70). Genes: hldE (Sdel_1813, D1B408)
  D-glycero-beta-D-manno-heptose 7-phosphate + ATP = D-glycero-beta-D-manno-heptose 1,7-bisphosphate + ADP + H(+) [RHEA:27473]
  D-glycero-beta-D-manno-heptose 1-phosphate + ATP + H(+) = ADP-D-glycero-beta-D-manno-heptose + diphosphate [RHEA:27465]

Pathway: ADP-L-glycero-beta-D-manno-heptose biosynthesis (nucleotide-sugar biosynthesis) in Sulfurospirillum deleyianum DSM 6946.
